# Fructose and mannose metabolism - Candidatus Hepatoplasma vulgare
KEGG pathway hvu00051
Organism: Candidatus Hepatoplasma vulgare (Prokaryotes > Bacteria > Mycoplasmatota > Hepatoplasma)
Projected from a reference pathway through KEGG orthologs, so not all of it need apply to this organism.
Class: Metabolism > Carbohydrate metabolism

Reactions
  D-Fructose 6-phosphate <=> D-Mannose 6-phosphate. D-Mannose 6-phosphate <=> D-Fructose 6-phosphate (R00772, EC 5.3.1.8). Catalysed by mannose-6-phosphate isomerase: HPAVJP_1590, HPAVJP_4320.
  D-Fructose 6-phosphate => D-Fructose 1,6-bisphosphate. ATP + D-Fructose 6-phosphate <=> ADP + D-Fructose 1,6-bisphosphate (R00756, EC 2.7.1.11). Catalysed by 6-phosphofructokinase 1: pfkA (HPAVJP_3770).
  D-Glyceraldehyde 3-phosphate <=> Glycerone phosphate (R01015, EC 5.3.1.1). Catalysed by triosephosphate isomerase (TIM): tpi (HPAVJP_3850).
